L-valine biosynthesis in Actinoplanes campanulatus

Class: Amino-acid biosynthesis. Proteins placed by automatic annotation (unreviewed entries).

Sub-pathway: L-valine from pyruvate
Step 1 of 4: acetolactate synthase (EC 2.2.1.6). Genes: FHR83_000846 (A0A7W5ABF8), FHR83_000845 (A0A7W5ABG0)
  2 pyruvate + H(+) = (2S)-2-acetolactate + CO2 [RHEA:25249]
Step 2 of 4: ketol-acid reductoisomerase (NADP(+)) (EC 1.1.1.86); ketol-acid reductoisomerase [NAD(P)(+)] (EC 1.1.1.383). Genes: ilvC (FHR83_000844, A0A7W5ABY4)
  (2R)-2,3-dihydroxy-3-methylbutanoate + NADP(+) = (2S)-2-acetolactate + NADPH + H(+) [RHEA:22068]
  (2R,3R)-2,3-dihydroxy-3-methylpentanoate + NADP(+) = (S)-2-ethyl-2-hydroxy-3-oxobutanoate + NADPH + H(+) [RHEA:13493]
Step 3 of 4: dihydroxy-acid dehydratase (EC 4.2.1.9). Genes: ilvD (FHR83_000848, A0A7W5AC35)
  (2R,3R)-2,3-dihydroxy-3-methylpentanoate = (S)-3-methyl-2-oxopentanoate + H2O [RHEA:27694]
  (2R)-2,3-dihydroxy-3-methylbutanoate = 3-methyl-2-oxobutanoate + H2O [RHEA:24809]
Step 4 of 4: branched-chain-amino-acid transaminase (EC 2.6.1.42). Genes: FHR83_000836 (A0A7W5ABT9)
  L-leucine + 2-oxoglutarate = 4-methyl-2-oxopentanoate + L-glutamate [RHEA:18321]
  L-isoleucine + 2-oxoglutarate = (S)-3-methyl-2-oxopentanoate + L-glutamate [RHEA:24801]
  L-valine + 2-oxoglutarate = 3-methyl-2-oxobutanoate + L-glutamate [RHEA:24813]
